CTP biosynthesis via de novo pathway in Virgisporangium aurantiacum

Class: Pyrimidine metabolism. Proteins placed by automatic annotation (unreviewed entries).

Sub-pathway: UDP from UMP (UMPK route)
Step 1 of 1: UMP kinase (EC 2.7.4.22). Genes: pyrH (Vau01_063890, A0A8J4E2G4)
  UMP + ATP = UDP + ADP [RHEA:24400]

Sub-pathway: CTP from UDP
Step 2 of 2: CTP synthase (glutamine hydrolyzing) (EC 6.3.4.2). Genes: pyrG (Vau01_092830, A0A8J4E7F4)
  UTP + L-glutamine + ATP + H2O = CTP + L-glutamate + ADP + phosphate + 2 H(+) [RHEA:26426]
  L-glutamine + H2O = L-glutamate + NH4(+) [RHEA:15889]
  UTP + NH4(+) + ATP = CTP + ADP + phosphate + 2 H(+) [RHEA:16597]
